S-adenosyl-L-methionine biosynthesis in Streptomyces genisteinicus

Class: Amino-acid biosynthesis. Proteins placed by automatic annotation (unreviewed entries).

Sub-pathway: S-adenosyl-L-methionine from L-methionine
Step 1 of 1: methionine adenosyltransferase (EC 2.5.1.6). Genes: metK (IAG43_04695, A0A7H0HP33), metK (IAG43_22440, A0A7H0HXZ7), metK (IAG43_33775, A0A7H0I546)
  L-methionine + ATP + H2O = S-adenosyl-L-methionine + phosphate + diphosphate [RHEA:21080]
